Organism: Beta vulgaris subsp. vulgaris
Source: MapMan bin assignment (MapMan store resource 534)

Cargo-receptor (2):
bv4_091240_rdsq, bv9_204030_sqnz

Cargo-receptor docking complex (2):
bv5_117040_qico, bv3_057890_mtrx

Receptor monoubiquitination (3):
bv9_208490_njpx, bv4_084020_decz, bv8_201010_msxo

Receptor polyubiquitination (2):
bv9_221280_cugg, bv2_033990_qtwy

Receptor export (3):
bv3_067860_qctp bv8_182820_dzzp bv_012550_qqae

MapMan bin: Protein translocation > peroxisome > importomer translocation system
Identifier: 23.4.1
Parent bin: Protein translocation > peroxisome
Child terms with annotated genes: Protein translocation > peroxisome > importomer translocation system > cargo-receptor system (2); Protein translocation > peroxisome > importomer translocation system > cargo-receptor docking complex (2); Protein translocation > peroxisome > importomer translocation system > receptor monoubiquitination system (3); Protein translocation > peroxisome > importomer translocation system > receptor polyubiquitination system (2); Protein translocation > peroxisome > importomer translocation system > receptor export system (3)
